Gut microbiome atlas model msp_0743: Pentose phosphate pathway
Organism: unclassified Bacteroidales (metagenomic species pangenome msp_0743)
10 reactions.
The model file names no subsystems; reactions are grouped by the subsystem or pathway that their identifiers have in BiGG, VMH, KEGG or MetaCyc, so a group may be only a fragment of its pathway.

1. ATP:D-ribose 5-phosphotransferase, EC 2.7.1.15
   ATP + D-Ribose -> ADP + ribose-5-phosphate  (cytosol)

2. ATP:D-ribose-5-phosphate pyrophosphotransferase, EC 2.7.6.1
   ATP + ribose-5-phosphate -> AMP + PRPP  (cytosol)

3. D-Ribose-5-phosphate ketol-isomerase, EC 5.3.1.6
   ribose-5-phosphate <-> D-Ribulose5-phosphate  (cytosol)

4. D-Ribulose-5-phosphate 3-epimerase, EC 5.1.3.1
   D-Ribulose5-phosphate <-> D-Xylulose5-phosphate  (cytosol)

5. D-Ribose 1,5-phosphomutase, EC 5.4.2.2, 5.4.2.7
   Ribose 1-phosphate <-> ribose-5-phosphate  (cytosol)

6. 2-Deoxy-D-ribose-5-phosphate acetaldehyde-lyase, EC 4.1.2.4
   deoxyribose-5-phosphate <-> Acetaldehyde + Glyceraldehyde3-phosphate  (cytosol)

7. Sedoheptulose-7-phosphate:D-glyceraldehyde-3-phosphate, EC 2.2.1.1
   Glyceraldehyde3-phosphate + Sedoheptulose7-phosphate -> ribose-5-phosphate + D-Xylulose5-phosphate  (cytosol)

8. ATP:2-dehydro-3-deoxy-D-gluconate 6-phosphotransferase, EC 2.7.1.45
   ATP + 2-keto-3-deoxygluconate -> ADP + 2-Keto-3-deoxy-6-phosphogluconate  (cytosol)

9. Deoxyribokinase, EC 2.7.1.15
   ADP + deoxyribose-5-phosphate <-> ATP + Thyminose  (cytosol)

10. glycerate kinase, EC 2.7.1.31
   ATP + Glycerate -> ADP + 2-Phospho-D-glycerate  (cytosol)